NADH dehydrogenase in Methanothermobacter thermautotrophicus Delta H

Genome GCF_000008645.1 (Euryarchaeota); 3 of 15 orthologous groups present.

- NuoI, Formate hydrogenlyase subunit 6/NADH:ubiquinone oxidoreductase 23 kD subunit (chain I) (COG1143; EC 7.1.1.2): MTH_RS01845 (WP_010876038.1, 341 aa), MTH_RS04025 (WP_010876487.1, 128 aa), MTH_RS04380 (WP_010876559.1, 332 aa), MTH_RS05380 (WP_010876757.1, 412 aa), MTH_RS05915 (WP_048061004.1, 169 aa), MTH_RS05920 (WP_048061005.1, 446 aa), MTH_RS07430 (WP_048061085.1, 158 aa), MTH_RS07435 (WP_048061086.1, 349 aa), MTH_RS07440 (WP_010877164.1, 82 aa)
- NuoF, NADH:ubiquinone oxidoreductase, NADH-binding 51 kD subunit (chain F) (COG1894; EC 7.1.1.2): MTH_RS07410 (WP_010877158.1, 630 aa)
- NuoE, NADH:ubiquinone oxidoreductase 24 kD subunit (chain E) (COG1905; EC 7.1.1.2): MTH_RS07405 (WP_010877157.1, 149 aa)
Not found in this genome: NuoB (COG0377), NuoD (COG0649), NuoK (COG0713), NuoA (COG0838), NuoJ (COG0839), NuoC (COG0852), NuoH (COG1005), NuoN (COG1007), NuoM (COG1008), NuoL (COG1009), NuoG (COG1034), NDUFA12 (COG3761)
